MapMan bin: Protein homeostasis > protein quality control > ER Quality Control (ERQC) machinery > BiP chaperone system > ERdj3B-BiP-SDF2 chaperone complex > component SDF2
Species: Quercus lobata
Database: MapMan bin assignment (PLAZA 5.0)
Identifier: 19.1.1.2.1.3
Parent bin: Protein homeostasis > protein quality control > ER Quality Control (ERQC) machinery > BiP chaperone system > ERdj3B-BiP-SDF2 chaperone complex

Genes assigned to this bin (1):
- SDF2 (stromal cell-derived factor 2-like protein precursor)
